Pathway: Nucleotide excision repair - Rickettsia slovaca D-CWPP
KEGG pathway rsw03420
Organism: Rickettsia slovaca D-CWPP (Prokaryotes > Bacteria > Alphaproteobacteria > Rickettsia)
Projected from a reference pathway through KEGG orthologs, so not all of it need apply to this organism.
Class: Genetic Information Processing > Replication and repair

## Genes
  MC3_05085: transcription-repair coupling factor [K03723; EC 5.6.2.4]
  uvrA (MC3_07185): excinuclease ABC subunit A [K03701]
  MC3_01515: excinuclease ABC subunit B [K03702]
  uvrC (MC3_04825): excinuclease ABC subunit C [K03703]
  MC3_03515: DNA helicase II [K03657; EC 5.6.2.4]
  ligA (MC3_06170): NAD-dependent DNA ligase LigA [K01972; EC 6.5.1.2]
